sjapgem S.japonica carotenoid curated: mannitol cycle
Organism: Saccharina japonica
4 reactions and 5 genes.

reaction | equation | compartment | EC | gene rule | PMID
manno(fructo)kinase | β-D-fructofuranose + ATP → H+ + β-D-fructofuranose 6-phosphate + ADP | cytosol | - | (SJ04919) or (SJ12224) | -
D-Mannitol-1-phosphate:NAD+ 5-oxidoreductase | D-mannitol 1-phosphate + NAD+ ⇌ β-D-fructofuranose 6-phosphate + NADH + H+ | cytosol | - | (SJ15139) or (SJ20113) | -
D-Mannitol-1-phosphate phosphohydrolase | H2O + D-mannitol 1-phosphate → phosphate + D-mannitol | cytosol | - | - | -
D-mannitol dehydrogenase | NAD+ + D-mannitol ⇌ keto-D-fructose + NADH + H+ | cytosol | - | SJ22304 | -

Genes: SJ04919, SJ12224, SJ22304, SJ15139, SJ20113